A KEGG organism pathway
Organism: Streptomyces coralus (Prokaryotes > Bacteria > Actinomycetota > Streptomyces)
Genes are placed on KEGG's reference pathway by orthology. The organism may not use every step.

Reaction sequence 1 (genes listed for only part of it):
Step 1: GTP => Formamidopyrimidine nucleoside triphosphate. GTP + H2O <=> Formamidopyrimidine nucleoside triphosphate (R00428, EC 3.5.4.16). Catalysed by GTP cyclohydrolase IA: folE (QU709_18185); GTP cyclohydrolase IB: QU709_29430.
Step 2: Formamidopyrimidine nucleoside triphosphate => 2,5-Diaminopyrimidine nucleoside triphosphate. Formamidopyrimidine nucleoside triphosphate + H2O <=> 2,5-Diaminopyrimidine nucleoside triphosphate + Formate (R05046, EC 3.5.4.16). Catalysed by GTP cyclohydrolase IA: folE; GTP cyclohydrolase IB: QU709_29430.
Step 3: 2,5-Diaminopyrimidine nucleoside triphosphate <=> 2,5-Diamino-6-(5'-triphosphoryl-3',4'-trihydroxy-2'-oxopentyl)-amino-4-oxopyrimidine (R05048, EC 3.5.4.16). Catalysed by GTP cyclohydrolase IA: folE; GTP cyclohydrolase IB: QU709_29430.
Step 4: 2,5-Diamino-6-(5'-triphosphoryl-3',4'-trihydroxy-2'-oxopentyl)-amino-4-oxopyrimidine => 7,8-Dihydroneopterin 3'-triphosphate. 7,8-Dihydroneopterin 3'-triphosphate + H2O <=> 2,5-Diamino-6-(5'-triphosphoryl-3',4'-trihydroxy-2'-oxopentyl)-amino-4-oxopyrimidine (R04639, EC 3.5.4.16). Catalysed by GTP cyclohydrolase IA: folE; GTP cyclohydrolase IB: QU709_29430.
Step 5: 7,8-Dihydroneopterin 3'-triphosphate => Dihydroneopterin phosphate. Reaction R04638. No gene is listed for this step.
Step 6: Dihydroneopterin phosphate => 7,8-Dihydroneopterin. Reaction R04621. No gene is listed for this step.
- Alternative to steps 5-6: 7,8-Dihydroneopterin 3'-triphosphate => 7,8-Dihydroneopterin. 7,8-Dihydroneopterin 3'-triphosphate + 3 H2O <=> 7,8-Dihydroneopterin + 3 Orthophosphate (R04620, EC 3.1.3.1). Catalysed by alkaline phosphatase D: QU709_28425, QU709_31250, QU709_32450, QU709_37330.
Step 7: 7,8-Dihydroneopterin => 6-(Hydroxymethyl)-7,8-dihydropterin. 7,8-Dihydroneopterin <=> Glycolaldehyde + 6-(Hydroxymethyl)-7,8-dihydropterin (R03504, EC 4.1.2.25). Catalysed by 7,8-dihydroneopterin aldolase/epimerase/oxygenase: folB (QU709_18170).
Step 8: 6-(Hydroxymethyl)-7,8-dihydropterin => 6-Hydroxymethyl-7,8-dihydropterin diphosphate. ATP + 6-(Hydroxymethyl)-7,8-dihydropterin <=> AMP + 6-Hydroxymethyl-7,8-dihydropterin diphosphate (R03503, EC 2.7.6.3). Catalysed by 2-amino-4-hydroxy-6-hydroxymethyldihydropteridine diphosphokinase: folK (QU709_18175).
Step 9: From the product of step 7: 6-(Hydroxymethyl)-7,8-dihydropterin => Dihydropteroate. 6-(Hydroxymethyl)-7,8-dihydropterin + 4-Aminobenzoate <=> Dihydropteroate + H2O (R03066, EC 2.5.1.15). Catalysed by dihydropteroate synthase: folP (QU709_13875), folP (QU709_18160).
Step 10: From the product of step 8: 6-Hydroxymethyl-7,8-dihydropterin diphosphate => Dihydropteroate. 6-Hydroxymethyl-7,8-dihydropterin diphosphate + 4-Aminobenzoate <=> Diphosphate + Dihydropteroate (R03067, EC 2.5.1.15). Catalysed by dihydropteroate synthase: folP.
Step 11: Dihydropteroate => Dihydrofolate. ATP + Dihydropteroate + L-Glutamate <=> ADP + Orthophosphate + Dihydrofolate (R02237, EC 6.3.2.12, 6.3.2.17). Catalysed by dihydrofolate synthase / folylpolyglutamate synthase: QU709_28270.
Step 12: Dihydrofolate <=> Tetrahydrofolate. Reaction R00936 or R00939. No gene is listed for this step.

Reaction sequence 2 (genes listed for only part of it):
Step 1: GTP => Formamidopyrimidine nucleoside triphosphate. Reaction R00428 (folE, QU709_29430), as in step 1 of reaction sequence 1.
Step 2: Formamidopyrimidine nucleoside triphosphate => 2,5-Diaminopyrimidine nucleoside triphosphate. Reaction R05046 (folE, QU709_29430), as in step 2 of reaction sequence 1.
Step 3: 2,5-Diaminopyrimidine nucleoside triphosphate => 2,5-Diamino-6-(5'-triphosphoryl-3',4'-trihydroxy-2'-oxopentyl)-amino-4-oxopyrimidine. Reaction R05048 (folE, QU709_29430), as in step 3 of reaction sequence 1.
Step 4: 2,5-Diamino-6-(5'-triphosphoryl-3',4'-trihydroxy-2'-oxopentyl)-amino-4-oxopyrimidine => 7,8-Dihydroneopterin 3'-triphosphate. Reaction R04639 (folE, QU709_29430), as in step 4 of reaction sequence 1.
Step 5: 7,8-Dihydroneopterin 3'-triphosphate => 6-Carboxy-5,6,7,8-tetrahydropterin. 7,8-Dihydroneopterin 3'-triphosphate + H2O <=> 6-Carboxy-5,6,7,8-tetrahydropterin + Acetaldehyde + Triphosphate (R09959, EC 4.1.2.50). Catalysed by 6-pyruvoyltetrahydropterin/6-carboxytetrahydropterin synthase: queD (QU709_29425).
Step 6: 6-Carboxy-5,6,7,8-tetrahydropterin => 7-Carboxy-7-carbaguanine. 6-Carboxy-5,6,7,8-tetrahydropterin <=> 7-Carboxy-7-carbaguanine + Ammonia (R10002, EC 4.3.99.3). Catalysed by 7-carboxy-7-deazaguanine synthase: queE (QU709_29420).
Step 7: 7-Carboxy-7-carbaguanine => 7-Cyano-7-carbaguanine. 2 ATP + Ammonia + 7-Carboxy-7-carbaguanine <=> 2 AMP + 2 Diphosphate + 7-Cyano-7-carbaguanine (R09978, EC 6.3.4.20). Catalysed by 7-cyano-7-deazaguanine synthase: queC (QU709_29415).
Step 8: 7-Cyano-7-carbaguanine => 7-Aminomethyl-7-carbaguanine. Reaction R07605. No gene is listed for this step.

Reaction sequence 3 (genes listed for only part of it):
Step 1: GTP => (8S)-3',8-Cyclo-7,8-dihydroguanosine 5'-triphosphate. GTP + S-Adenosyl-L-methionine + Reduced acceptor <=> (8S)-3',8-Cyclo-7,8-dihydroguanosine 5'-triphosphate + 5'-Deoxyadenosine + L-Methionine + Acceptor (R09394, EC 4.1.99.22). Catalysed by GTP 3',8-cyclase: moaA (QU709_03005), moaA (QU709_34135), QU709_38355, QU709_38365, moaA (QU709_39035).
Step 2: (8S)-3',8-Cyclo-7,8-dihydroguanosine 5'-triphosphate => Precursor Z. (8S)-3',8-Cyclo-7,8-dihydroguanosine 5'-triphosphate + H2O <=> Precursor Z + Diphosphate (R11372, EC 4.6.1.17). Catalysed by cyclic pyranopterin monophosphate synthase: moaC (QU709_24830).
Step 3: Precursor Z => Molybdopterin. Precursor Z + 2 Thiocarboxy-[sulfur-carrier protein] <=> Molybdopterin + 2 Sulfur-carrier protein (R09395, EC 2.8.1.12). Catalysed by molybdopterin synthase catalytic subunit: QU709_13545; MoaE-MoaD fusion protein: moaD (QU709_39040).
Step 4: Molybdopterin => Adenylated molybdopterin. Reaction R09726. No gene is listed for this step.
Step 5: Adenylated molybdopterin => Molybdoenzyme molybdenum cofactor. Adenylated molybdopterin + Molybdate <=> Molybdoenzyme molybdenum cofactor + AMP + H2O (R09735, EC 2.10.1.1). Catalysed by molybdopterin molybdotransferase: QU709_20765, QU709_24825.

Further reactions:
- GTP => 2,5-Diamino-6-(5-phospho-D-ribosylamino)pyrimidin-4(3H)-one. GTP + 4 H2O <=> Formate + 2,5-Diamino-6-(5-phospho-D-ribosylamino)pyrimidin-4(3H)-one + 2 Orthophosphate (R00425, EC 3.5.4.25). Catalysed by GTP cyclohydrolase II: ribA (QU709_05985), ribA (QU709_22295); 3,4-dihydroxy 2-butanone 4-phosphate synthase / GTP cyclohydrolase II: QU709_36510.
- 7,8-Dihydroneopterin 3'-triphosphate => 6-Pyruvoyltetrahydropterin. 7,8-Dihydroneopterin 3'-triphosphate <=> 6-Pyruvoyltetrahydropterin + Triphosphate (R04286, EC 4.2.3.12). Catalysed by 6-pyruvoyltetrahydropterin/6-carboxytetrahydropterin synthase: queD.
- 7,8-Dihydroneopterin => 7,8-Dihydroxanthopterin. 7,8-Dihydroneopterin + Oxygen <=> 7,8-Dihydroxanthopterin + Formate + Glycolaldehyde (R11037, EC 1.13.11.81). Catalysed by 7,8-dihydroneopterin aldolase/epimerase/oxygenase: folB.
- 7,8-Dihydroneopterin <=> 7,8-Dihydromonapterin (R11073, EC 5.1.99.8). Catalysed by 7,8-dihydroneopterin aldolase/epimerase/oxygenase: folB.
- Tetrahydrofolate <=> THF-L-glutamate. ATP + Tetrahydrofolate + L-Glutamate <=> ADP + Orthophosphate + THF-L-glutamate (R00942, EC 6.3.2.17). Catalysed by dihydrofolate synthase / folylpolyglutamate synthase: QU709_28270.
- 4a-Hydroxytetrahydrobiopterin => Dihydrobiopterin. 4a-Hydroxytetrahydrobiopterin <=> Dihydrobiopterin + H2O (R04734, EC 4.2.1.96). Catalysed by 4a-hydroxytetrahydrobiopterin dehydratase: QU709_06465.
- Chorismate => 4-Amino-4-deoxychorismate. Chorismate + L-Glutamine <=> 4-Amino-4-deoxychorismate + L-Glutamate (R01716, EC 2.6.1.85). Catalysed by para-aminobenzoate synthetase component II: QU709_20900; para-aminobenzoate synthetase component I: QU709_35955; para-aminobenzoate synthetase: pabB (QU709_24595), pabB (QU709_42080).
- THF-polyglutamate <=> THF-polyglutamate. ATP + THF-polyglutamate(n) + L-Glutamate <=> ADP + Orthophosphate + THF-polyglutamate(n+1) (R04241, EC 6.3.2.17). Catalysed by dihydrofolate synthase / folylpolyglutamate synthase: QU709_28270.

This pathway is Folate biosynthesis - Streptomyces coralus.
KEGG pathway scoa00790
Class: Metabolism > Metabolism of cofactors and vitamins
